# Benzoate degradation - Jiella pelagia
KEGG pathway jie00362
Organism: Jiella pelagia (Prokaryotes > Bacteria > Alphaproteobacteria > Jiella)
Genes are placed on KEGG's reference pathway by orthology. The organism may not use every step.
Only part of this genome's gene assignments is listed here.
Class: Metabolism > Xenobiotics biodegradation and metabolism

[Reactions]
- 2-Oxo-2,3-dihydrofuran-5-acetate => 3-Oxoadipate. 2-Oxo-2,3-dihydrofuran-5-acetate + H2O <=> 3-Oxoadipate (R02991, EC 3.1.1.24). Catalysed by 3-oxoadipate enol-lactonase: pcaD (OH818_10420).
- Cyclohexane-1-carboxylate => trans-4-Hydroxycyclohexanecarboxylate. Cyclohexane-1-carboxylate + 2 Reduced ferredoxin + Oxygen + 2 H+ <=> trans-4-Hydroxycyclohexanecarboxylate + 2 Oxidized ferredoxin + H2O (R13327, EC 1.14.15.40). Catalysed by 3-phenylpropionate/trans-cinnamate dioxygenase ferredoxin reductase component: OH818_00030, OH818_13990, OH818_17705.
- 3-Oxoadipate => 3-Oxoadipyl-CoA. Succinyl-CoA + 3-Oxoadipate <=> Succinate + 3-Oxoadipyl-CoA (R02990, EC 2.8.3.6). Catalysed by 3-oxoadipate CoA-transferase, beta subunit: OH818_26260.
- 3-Oxoadipyl-CoA => Succinyl-CoA + Acetyl-CoA. Succinyl-CoA + Acetyl-CoA <=> CoA + 3-Oxoadipyl-CoA (R00829, EC 2.3.1.174). Catalysed by 3-oxoadipyl-CoA thiolase: pcaF (OH818_26265).
- 3-Oxoadipate => Succinyl-CoA. 3-Oxoadipate + Acetyl-CoA <=> Acetoacetate + Succinyl-CoA (R13360, EC 2.3.1.318). Catalysed by 3-oxoadipate:acetyl-CoA acetyltransferase: OH818_04140.
- 3,4-Dihydroxybenzoate => 3-Carboxy-cis,cis-muconate. 3,4-Dihydroxybenzoate + Oxygen <=> 3-Carboxy-cis,cis-muconate (R01631, EC 1.13.11.3). Catalysed by protocatechuate 3,4-dioxygenase, alpha subunit: pcaG (OH818_21155); protocatechuate 3,4-dioxygenase, beta subunit: pcaH (OH818_21160).
- 2-Carboxy-2,5-dihydro-5-oxofuran-2-acetate <=> 2-Oxo-2,3-dihydrofuran-5-acetate. 2-Carboxy-2,5-dihydro-5-oxofuran-2-acetate <=> 2-Oxo-2,3-dihydrofuran-5-acetate + CO2 (R03470, EC 4.1.1.44). Catalysed by 4-carboxymuconolactone decarboxylase: OH818_11860, OH818_27620.
- 4-Hydroxybenzoate <=> 3,4-Dihydroxybenzoate. 4-Hydroxybenzoate + Oxygen + NADPH + H+ <=> 3,4-Dihydroxybenzoate + NADP+ + H2O (R01298, EC 1.14.13.2). Catalysed by p-hydroxybenzoate 3-monooxygenase: pobA (OH818_21150).
- Pimeloyl-CoA => 6-Carboxyhex-2-enoyl-CoA. Pimeloyl-CoA + NAD+ <=> 6-Carboxyhex-2-enoyl-CoA + NADH + H+ (R05311, EC 1.3.1.62). Catalysed by pimeloyl-CoA dehydrogenase large subunit: pimC (OH818_12780).
- 3-Hydroxypimeloyl-CoA => 3-Oxopimeloyl-CoA. 3-Hydroxypimeloyl-CoA + NAD+ <=> 3-Oxopimeloyl-CoA + NADH + H+ (R05305, EC 1.1.1.35). Catalysed by 3-hydroxyacyl-CoA dehydrogenase / enoyl-CoA hydratase / 3-hydroxybutyryl-CoA epimerase: OH818_16295, OH818_20560; 3-hydroxyacyl-CoA dehydrogenase: OH818_19845.
- Crotonoyl-CoA => (S)-3-Hydroxybutanoyl-CoA. (S)-3-Hydroxybutanoyl-CoA <=> Crotonoyl-CoA + H2O (R03026, EC 4.2.1.17). Catalysed by enoyl-CoA hydratase: OH818_16200; 3-hydroxyacyl-CoA dehydrogenase / enoyl-CoA hydratase / 3-hydroxybutyryl-CoA epimerase: OH818_16295, OH818_20560.
- (S)-3-Hydroxybutanoyl-CoA => Acetoacetyl-CoA. (S)-3-Hydroxybutanoyl-CoA + NADP+ <=> Acetoacetyl-CoA + NADPH + H+ (R01976, EC 1.1.1.157). Catalysed by 3-hydroxybutyryl-CoA dehydrogenase: OH818_05390.
- Acetoacetyl-CoA => Acetyl-CoA. 2 Acetyl-CoA <=> CoA + Acetoacetyl-CoA (R00238, EC 2.3.1.9). Catalysed by acetyl-CoA C-acetyltransferase: OH818_16290, OH818_20570.
